Methylamine degradation in Kitasatospora gansuensis

Class: One-carbon metabolism. Proteins placed by automatic annotation (unreviewed entries).

Other members. Genes: F4556_005617 (A0A7W7WJQ8)
